Glycerolipid metabolism - Allorhizobium ampelinum
KEGG pathway avi00561
Organism: Allorhizobium ampelinum (Prokaryotes > Bacteria > Alphaproteobacteria > Allorhizobium)
The steps and any description are KEGG's general ones. This genome's genes are matched to them by orthology.
Class: Metabolism > Lipid metabolism

## Reactions
- 1-Acyl-sn-glycerol 3-phosphate => Phosphatidate. Phosphatidate + CoA <=> 1-Acyl-sn-glycerol 3-phosphate + Acyl-CoA (R02241, EC 2.3.1.51). Catalysed by 1-acyl-sn-glycerol-3-phosphate acyltransferase: plsC (Avi_4030).
- Glycerol => sn-Glycerol 3-phosphate. ATP + Glycerol <=> ADP + sn-Glycerol 3-phosphate (R00847, EC 2.7.1.30). Catalysed by glycerol kinase: glpK (Avi_3316).
- Acyl phosphate + sn-Glycerol 3-phosphate => 1-Acyl-sn-glycerol 3-phosphate. Acyl phosphate + sn-Glycerol 3-phosphate <=> 1-Acyl-sn-glycerol 3-phosphate + Orthophosphate (R12241, EC 2.3.1.275). Catalysed by acyl phosphate:glycerol-3-phosphate acyltransferase: Avi_1760.
- 1,2-Diacyl-sn-glycerol => Phosphatidate. ATP + 1,2-Diacyl-sn-glycerol <=> ADP + Phosphatidate (R02240, EC 2.7.1.107). Catalysed by diacylglycerol kinase (ATP): dgk (Avi_2020).
- Digalactosyl-diacylglycerol => 1,2-Diacyl-3-beta-D-galactosyl-sn-glycerol. Digalactosyl-diacylglycerol + H2O <=> 1,2-Diacyl-3-beta-D-galactosyl-sn-glycerol + D-Galactose (R04470, EC 3.2.1.22). Catalysed by alpha-galactosidase: melA (Avi_5115), melA (Avi_5121); alpha-galactosidase: Avi_5740.
- 1,2-Diacyl-sn-glycerol => 1,2-Diacyl-3-alpha-D-glucosyl-sn-glycerol. UDP-glucose + 1,2-Diacyl-sn-glycerol <=> UDP + 1,2-Diacyl-3-alpha-D-glucosyl-sn-glycerol (R10850, EC 2.4.1.337). Catalysed by 1,2-diacylglycerol 3-alpha-glucosyltransferase/glucuronosyltransferase: Avi_3301.
- Glycerol <=> Glycerone. Glycerol + NAD+ <=> Glycerone + NADH + H+ (R01034, EC 1.1.1.6). Catalysed by glycerol dehydrogenase: Avi_6106.
- D-Glyceraldehyde <=> D-Glycerate. D-Glyceraldehyde + NAD+ + H2O <=> D-Glycerate + NADH + H+ (R01752, EC 1.2.1.3). Catalysed by aldehyde dehydrogenase (NAD+): Avi_8188, Avi_3559, vdh (Avi_5334), Avi_5673, vdh (Avi_5953).
- D-Glycerate => 2-Phospho-D-glycerate. D-Glycerate + ATP <=> 2-Phospho-D-glycerate + ADP (R08572, EC 2.7.1.165). Catalysed by glycerate 2-kinase: Avi_9119, Avi_0477.
- Glycerol <=> D-Glyceraldehyde. Glycerol + NADP+ <=> D-Glyceraldehyde + NADPH + H+ (R01041, EC 1.1.1.2). Catalysed by alcohol dehydrogenase (NADP+): adh (Avi_3348).
- Acyl-[acyl-carrier protein] => Acyl phosphate. Acyl-[acyl-carrier protein] + Orthophosphate <=> Acyl phosphate + Acyl-carrier protein (R12240, EC 2.3.1.274). Catalysed by phosphate acyltransferase: plsX (Avi_1628).
